Pathway: Steroid degradation - Agrococcus sp. SGAir0287
KEGG pathway agg00984
Organism: Agrococcus sp. SGAir0287 (Prokaryotes > Bacteria > Actinomycetota > Agrococcus)
Projected from a reference pathway through KEGG orthologs, so not all of it need apply to this organism.
Class: Metabolism > Xenobiotics biodegradation and metabolism

Reactions:
* 3-[(3aS,4S,5R,7aS)-5-Hydroxy-7a-methyl-1-oxooctahydro-1H-inden-4-yl]-3-oxopropanoyl-CoA => Acetyl-CoA + (3aS,4S,5R,7aS)-5-Hydroxy-7a-methyl-1-oxooctahydro-1H-indene-4-carboxyl-CoA. 3-[(3aS,4S,5R,7aS)-5-Hydroxy-7a-methyl-1-oxooctahydro-1H-inden-4-yl]-3-oxopropanoyl-CoA + CoA <=> (3aS,4S,5R,7aS)-5-Hydroxy-7a-methyl-1-oxooctahydro-1H-indene-4-carboxyl-CoA + Acetyl-CoA (R13479, EC 2.3.1.16). Catalysed by acetyl-CoA acyltransferase: C1N71_07865, C1N71_10775.
* 9-Carboxy-6-methyl-3,7-dioxononanoyl-CoA => Acetyl-CoA + 7-Carboxy-4-methyl-5-oxoheptanoyl-CoA. 9-Carboxy-6-methyl-3,7-dioxononanoyl-CoA + CoA <=> 7-Carboxy-4-methyl-5-oxoheptanoyl-CoA + Acetyl-CoA (R13483, EC 2.3.1.16). Catalysed by acetyl-CoA acyltransferase: C1N71_07865, C1N71_10775.
* 3,24-Dioxocholest-4-en-26-oyl-CoA => Propanoyl-CoA + 3-Oxochol-4-en-24-oyl-CoA. 3,24-Dioxocholest-4-en-26-oyl-CoA + CoA <=> 3-Oxochol-4-en-24-oyl-CoA + Propanoyl-CoA (R13467, EC 2.3.1.16). Catalysed by acetyl-CoA acyltransferase: C1N71_07865, C1N71_10775.
* 3,22-Dioxochol-4-en-24-oyl-CoA => Acetyl-CoA + 3-Oxopregnene-20-carboxyl-CoA. 3,22-Dioxochol-4-en-24-oyl-CoA + CoA <=> 3-Oxopregnene-20-carboxyl-CoA + Acetyl-CoA (R13471, EC 2.3.1.16). Catalysed by acetyl-CoA acyltransferase: C1N71_07865, C1N71_10775.
